Purine nucleoside salvage in Aedoeadaptatus ivorii

Class: Purine metabolism. Proteins placed by automatic annotation (unreviewed entries).

Member: purine-nucleoside phosphorylase (EC 2.4.2.1). Genes: mtnP (NCTC13079_00723, A0A448V192)
  a purine D-ribonucleoside + phosphate = a purine nucleobase + alpha-D-ribose 1-phosphate [RHEA:19805]
Member: purine-nucleoside phosphorylase (EC 2.4.2.1). Genes: punA (NCTC13079_00744, A0A448V194)
  a purine 2'-deoxy-D-ribonucleoside + phosphate = a purine nucleobase + 2-deoxy-alpha-D-ribose 1-phosphate [RHEA:36431]
